L-leucine biosynthesis in Mobilitalea sibirica

Class: Amino-acid biosynthesis. Proteins placed by automatic annotation (unreviewed entries).

Sub-pathway: L-leucine from 3-methyl-2-oxobutanoate
Step 1 of 4: 2-isopropylmalate synthase (EC 2.3.3.13). Genes: leuA (I5677_05610, A0A8J7HBU5)
  3-methyl-2-oxobutanoate + acetyl-CoA + H2O = (2S)-2-isopropylmalate + CoA + H(+) [RHEA:21524]
Step 2 of 4: 3-isopropylmalate dehydratase (EC 4.2.1.33). Genes: leuC (I5677_03945, A0A8J7HAK7), leuD (I5677_03950, A0A8J7KW74)
  (2R,3S)-3-isopropylmalate = (2S)-2-isopropylmalate [RHEA:32287]
Step 3 of 4: 3-isopropylmalate dehydrogenase (EC 1.1.1.85). Genes: leuB (I5677_03940, A0A8J7KVD9)
  (2R,3S)-3-isopropylmalate + NAD(+) = 4-methyl-2-oxopentanoate + CO2 + NADH [RHEA:32271]
Step 4 of 4: branched-chain-amino-acid transaminase (EC 2.6.1.42). Genes: I5677_00885 (A0A8J7L1X1)
  L-leucine + 2-oxoglutarate = 4-methyl-2-oxopentanoate + L-glutamate [RHEA:18321]
  L-isoleucine + 2-oxoglutarate = (S)-3-methyl-2-oxopentanoate + L-glutamate [RHEA:24801]
  L-valine + 2-oxoglutarate = 3-methyl-2-oxobutanoate + L-glutamate [RHEA:24813]
